Organism: Lolium perenne
Source: MapMan bin assignment (PLAZA 5.0)

Genes assigned to this bin (12):
V3.Lp_chr1_0G11538, V3.Lp_chr1_0G2018, V3.Lp_chr2_0G19560, V3.Lp_chr2_0G20254, V3.Lp_chr6_0G13022, V3.Lp_chr6_0G13876, V3.Lp_chr6_0G5034, V3.Lp_chr6_0G5536, V3.Lp_chr6_0G6054, V3.Lp_chr7_0.1G11444, V3.Lp_chr7_0.1G4678, V3.Lp_chr7_0.1G9956

MapMan bin: RNA biosynthesis > transcriptional regulation > transcription factor (PLATZ)
Identifier: 15.5.41
Parent bin: RNA biosynthesis > transcriptional regulation
